# Integrin signaling - Hydra vulgaris (swiftwater hydra)
KEGG pathway hmg04518
Organism: Hydra vulgaris (swiftwater hydra) (Eukaryotes > Animals > other Eumetazoa > Cnidarians)
Projected from a reference pathway through KEGG orthologs, so not all of it need apply to this organism.

## Interactions and regulation (reference wiring, genes placed by orthology)
Key: -> activation, -| inhibition, => induced expression, =| repressed expression, --- binding, -+- dissociation, ..> indirect effect, -/- lost interaction, ... state change.
LOC100197510 group (LOC100197510, LOC100200618, LOC100215349, LOC100197276, LOC100198511, LOC100207691) -> LOC100213119
LOC100201106 group (LOC100201106, LOC100199754, LOC100211987, LOC100212826, LOC100214647, LOC101240588) -> LOC100213119
LOC100197510 group -> LOC100213119
LOC100201106 group -> LOC100213119
LOC100197510 group -> LOC100213119
LOC100210231/LOC100214250 -> LOC100213119
LOC100197510 group -> LOC100213119
LOC100201520/LOC105845628 -> LOC100213119
LOC100210231/LOC100214250 -> LOC100213119
LOC100201106 group -> LOC100213119
LOC100201106 group -> LOC100213119
LOC100197510 group -> LOC100213119
LOC100210231/LOC100214250 -> LOC100213119
LOC100199754 group (LOC100201106, LOC100199754, LOC100211987, LOC100212826, LOC100214647, LOC101240588, LOC100210231, LOC100214250, LOC100201520, LOC105845628, LOC100197510, LOC100200618, LOC100215349, LOC100197276, LOC100198511, LOC100207691) -> the complex of LOC100213119 + LOC101237856/LOC100206667
the complex of LOC100213119 + LOC101237856/LOC100206667 -> LOC100204838/LOC100206373; LOC100207482/LOC101241044; LOC100199247; LOC100203875; LOC100215556; LOC100211707; the complex of LOC100197972 + LOC100215143 + LOC100210366; LOC100192269
LOC100203875 -> LOC100202036/LOC100206987
LOC100199247 -> LOC100202036/LOC100206987
LOC100207482/LOC101241044 -> LOC100202036/LOC100206987
LOC100204838/LOC100206373 -> LOC100202036/LOC100206987
the complex of LOC100197972 + LOC100215143 + LOC100210366 -> LOC100202036/LOC100206987
LOC100215556 -> LOC100202036/LOC100206987
LOC100192269 -> LOC100210375
LOC100210375 -> LOC100210496 (indirect effect)
LOC100210496 -> LOC100197178 (phosphorylation)
LOC100210366 -| LOC100203080 (phosphorylation)
LOC100210366 -> LOC100210496 (phosphorylation)
LOC100203080 -| ctnnb1 (phosphorylation)
ctnnb1 -> LOC100198325 (indirect effect)
LOC100206675 -> LOC100202036/LOC100206987 (indirect effect)
LOC100204156 -> LOC100202036/LOC100206987 (indirect effect)
LOC100201588 -> LOC100214733/LOC100214305
LOC100214733/LOC100214305 --- LOC100201881
LOC100201881 --- LOC100215143

## Genes
LOC100201106 (100201106): collagen alpha-1(II) chain isoform X1 [K06236]
LOC100199754 (100199754): collagen alpha-1(I) chain-like precursor [K19719]
LOC100211987 (100211987): collagen alpha-1(I) chain-like precursor [K19719]
LOC100212826 (100212826): collagen alpha-1(I) chain isoform X1 [K19719]
LOC100214647 (100214647): uncharacterized protein LOC100214647 isoform X1 [K06237]
LOC101240588 (101240588): collagen alpha-1(IV) chain-like precursor [K06237]
LOC100197510 (100197510): laminin subunit alpha-1 isoform X1 [K05637]
LOC100200618 (100200618): laminin subunit alpha-3 isoform X1 [K06240]
LOC100215349 (100215349): laminin subunit alpha isoform X1 [K06240]
LOC100197276 (100197276): laminin subunit beta-1 isoform X1 [K05636]
LOC100198511 (100198511): laminin subunit gamma-1 [K05636]
LOC100207691 (100207691): laminin subunit gamma-1 [K05635]
LOC100213119 (100213119): integrin beta-2 isoform X1 [K05719]
LOC100210231 (100210231): uncharacterized protein LOC100210231 isoform X1 [K04659]
LOC100214250 (100214250): cartilage oligomeric matrix protein isoform X1 [K04659]
LOC101237856 (101237856): integrin alpha-7 isoform X1 [K06585]
LOC100201520 (100201520): uncharacterized protein LOC100201520 isoform X1 [K06825]
LOC105845628 (105845628): uncharacterized protein LOC105845628 isoform X1 [K06825]
LOC100206667 (100206667): integrin alpha-8 isoform X1 [K06584]
LOC100204838 (100204838): filamin-A isoform X1 [K04437]
LOC100206373 (100206373): filamin-B isoform X1 [K04437]
LOC100207482 (100207482): talin-2 isoform X1 [K06271]
LOC101241044 (101241044): talin-1 isoform X1 [K06271]
LOC100203875 (100203875): paxillin isoform X1 [K05760]
LOC100199247 (100199247): vinculin isoform X1 [K05700]
LOC100215556 (100215556): alpha-actinin [K05699]
LOC100211707 (100211707): fermitin family homolog 2 isoform X1 [K17083]
LOC100197972 (100197972): alpha-parvin isoform X1 [K06275]
LOC100210366 (100210366): integrin-linked protein kinase [K06272; EC 2.7.11.1]
LOC100215143 (100215143): LIM and senescent cell antigen-like-containing domain protein 1 isoform X1 [K23354]
LOC100202036 (100202036): actin, non-muscle 6.2 [K05692]
LOC100206987 (100206987): actin, non-muscle 6.2-like [K05692]
LOC100206675 (100206675): ras-related C3 botulinum toxin substrate 1 isoform X1 [K04392]
LOC100204156 (100204156): cell division control protein 42 homolog isoform X1 [K04393]
LOC100203080 (100203080): glycogen synthase kinase-3 beta-like [K03083; EC 2.7.11.26]
ctnnb1 (100192284): beta-catenin [K02105]
LOC100198325 (100198325): G1/S-specific cyclin-D2 [K10151]
LOC100210496 (100210496): RAC-gamma serine/threonine-protein kinase isoform X1 [K04456; EC 2.7.11.1]
LOC100197178 (100197178): serine/threonine-protein kinase mTOR isoform X1 [K07203; EC 2.7.11.1]
LOC100192269 (100192269): focal adhesion kinase 1 isoform X1 [K05725; EC 2.7.10.2]
LOC100210375 (100210375): phosphatidylinositol 4,5-bisphosphate 3-kinase catalytic subunit beta isoform isoform X1 [K00922; EC 2.7.1.153]
LOC100201588 (100201588): platelet-derived growth factor subunit B isoform X1 [K17386]
LOC100214733 (100214733): putative insulin-like peptide receptor precursor [K05087; EC 2.7.10.1]
LOC100214305 (100214305): vascular endothelial growth factor receptor 2 isoform X1 [K05098; EC 2.7.10.1]
LOC100201881 (100201881): cytoplasmic protein NCK2 [K19862]
